Histidine biosynthesis in Hartmannibacter diazotrophicus E19T

Genome GCF_900231165.1 (Alphaproteobacteria); 10 of 11 orthologous groups present.

- PrsA, Phosphoribosylpyrophosphate synthetase (COG0462; EC 2.7.6.1): HDIA_RS17725 (WP_099557374.1, 310 aa)
  D-ribose 5-phosphate + ATP = 5-phospho-alpha-D-ribose 1-diphosphate + AMP + H(+)
- HisG, ATP phosphoribosyltransferase (COG0040; EC 2.4.2.17): HDIA_RS05355 (WP_197708148.1, 336 aa)
  1-(5-phospho-beta-D-ribosyl)-ATP + diphosphate = 5-phospho-alpha-D-ribose 1-diphosphate + ATP
- HisI2, Phosphoribosyl-ATP pyrophosphohydrolase (COG0140; EC 3.6.1.31): HDIA_RS00875 (WP_099553514.1, 107 aa)
  1-(5-phospho-beta-D-ribosyl)-ATP + H2O = 1-(5-phospho-beta-D-ribosyl)-5'-AMP + diphosphate + H(+)
- HisI1, Phosphoribosyl-AMP cyclohydrolase (COG0139; EC 3.5.4.19): HDIA_RS09490 (WP_245884218.1, 158 aa)
  1-(5-phospho-beta-D-ribosyl)-5'-AMP + H2O = 1-(5-phospho-beta-D-ribosyl)-5-[(5-phospho-beta-D-ribosylamino)methylideneamino]imidazole-4-carboxamide
- HisA, Phosphoribosylformimino-5-aminoimidazole carboxamide ribonucleotide (ProFAR) isomerase (COG0106; EC 5.3.1.16): HDIA_RS00855 (WP_099553506.1, 245 aa)
  1-(5-phospho-beta-D-ribosyl)-5-[(5-phospho-beta-D-ribosylamino)methylideneamino]imidazole-4-carboxamide = 5-[(5-phospho-1-deoxy-D-ribulos-1-ylimino)methylamino]-1-(5-phospho-beta-D-ribosyl)imidazole-4-carboxamide
- HisF, Imidazole glycerol-phosphate, synthase subunit (COG0107; EC 4.3.2.10): HDIA_RS00870 (WP_099553512.1, 259 aa)
  5-[(5-phospho-1-deoxy-D-ribulos-1-ylimino)methylamino]-1-(5-phospho-beta-D-ribosyl)imidazole-4-carboxamide + L-glutamine = D-erythro-1-(imidazol-4-yl)glycerol 3-phosphate + 5-amino-1-(5-phospho-beta-D-ribosyl)imidazole-4-carboxamide + L-glutamate + H(+)
- HisH, Imidazole glycerol-phosphate synthase, glutamine amidotransferase subunit (COG0118; EC 4.3.2.10): HDIA_RS00850 (WP_099553504.1, 216 aa)
  5-[(5-phospho-1-deoxy-D-ribulos-1-ylimino)methylamino]-1-(5-phospho-beta-D-ribosyl)imidazole-4-carboxamide + L-glutamine = D-erythro-1-(imidazol-4-yl)glycerol 3-phosphate + 5-amino-1-(5-phospho-beta-D-ribosyl)imidazole-4-carboxamide + L-glutamate + H(+)
- HisB2, Imidazole glycerol-phosphate dehydratase (COG0131; EC 4.2.1.19): HDIA_RS00840 (WP_099553500.1, 195 aa)
  D-erythro-1-(imidazol-4-yl)glycerol 3-phosphate = 3-(imidazol-4-yl)-2-oxopropyl phosphate + H2O
- HIS2, Histidinol phosphatase, PHP family (COG1387; EC 3.1.3.15): HDIA_RS14090 (WP_099556738.1, 572 aa)
  L-histidinol phosphate + H2O = L-histidinol + phosphate
- HisD, Histidinol dehydrogenase (COG0141; EC 1.1.1.23): HDIA_RS03985 (WP_099554588.1, 430 aa), HDIA_RS15960 (WP_099557057.1, 438 aa)
  L-histidinol + 2 NAD(+) + H2O = L-histidine + 2 NADH + 3 H(+)
Not found in this genome: HisB1/GmhB (COG0241)
